NAD(+) biosynthesis in Monascus purpureus

Class: Cofactor biosynthesis. Proteins placed by automatic annotation (unreviewed entries).

Sub-pathway: nicotinate D-ribonucleotide from nicotinate
Step 1 of 1: nicotinate phosphoribosyltransferase (EC 6.3.4.21). Genes: NPT1 (MPDQ_006770, A0A507QX98)
  5-phospho-alpha-D-ribose 1-diphosphate + nicotinate + ATP + H2O = nicotinate beta-D-ribonucleotide + ADP + phosphate + diphosphate [RHEA:36163]

Sub-pathway: quinolinate from L-kynurenine
Step 1 of 3: kynurenine 3-monooxygenase (EC 1.14.13.9). Genes: BNA4 (MPDQ_000541, A0A507R5J3)
  L-kynurenine + NADPH + O2 + H(+) = 3-hydroxy-L-kynurenine + NADP(+) + H2O [RHEA:20545]
Step 2 of 3: kynureninase (EC 3.7.1.3). Genes: BNA5_1 (MPDQ_001713, A0A507QM07), BNA5_2 (MPDQ_008127, A0A507QU07)
  3-hydroxy-L-kynurenine + H2O = 3-hydroxyanthranilate + L-alanine + H(+) [RHEA:25143]
  L-kynurenine + H2O = anthranilate + L-alanine + H(+) [RHEA:16813]
Step 3 of 3: 3-hydroxyanthranilate 3,4-dioxygenase (EC 1.13.11.6). Genes: BNA1 (MPDQ_005426, A0A507R0X2)
  3-hydroxyanthranilate + O2 = (2Z,4Z)-2-amino-3-carboxymuconate 6-semialdehyde [RHEA:17953]

Sub-pathway: nicotinate D-ribonucleotide from quinolinate
Step 1 of 1: nicotinate-nucleotide diphosphorylase (carboxylating) (EC 2.4.2.19). Genes: MPDQ_003533 (A0A507QN28)
  nicotinate beta-D-ribonucleotide + CO2 + diphosphate = quinolinate + 5-phospho-alpha-D-ribose 1-diphosphate + 2 H(+) [RHEA:12733]

Sub-pathway: deamido-NAD(+) from nicotinate D-ribonucleotide
Step 1 of 1: nicotinate-nucleotide adenylyltransferase (EC 2.7.7.18); nicotinamide-nucleotide adenylyltransferase (EC 2.7.7.1). Genes: NMNAT2 (MPDQ_000138, A0A507R4I7)
  nicotinate beta-D-ribonucleotide + ATP + H(+) = deamido-NAD(+) + diphosphate [RHEA:22860]
  beta-nicotinamide D-ribonucleotide + ATP + H(+) = diphosphate + NAD(+) [RHEA:21360]

Sub-pathway: NAD(+) from deamido-NAD(+) (L-Gln route)
Step 1 of 1: NAD(+) synthase (glutamine-hydrolyzing) (EC 6.3.5.1). Genes: QNS1 (MPDQ_008015, A0A507QUU8)
  deamido-NAD(+) + L-glutamine + ATP + H2O = L-glutamate + AMP + diphosphate + NAD(+) + H(+) [RHEA:24384]
